L-lysine biosynthesis via DAP pathway in Pseudomonas taeanensis MS-3

Class: Amino-acid biosynthesis. Proteins placed by automatic annotation (unreviewed entries).

Sub-pathway: (S)-tetrahydrodipicolinate from L-aspartate
Step 1 of 4: aspartate kinase (EC 2.7.2.4). Genes: TMS3_0111530 (A0A0A1YJK7)
  L-aspartate + ATP = 4-phospho-L-aspartate + ADP [RHEA:23776]
Step 2 of 4: aspartate-semialdehyde dehydrogenase (EC 1.2.1.11). Genes: asd (TMS3_0112300, A0A0A1YNK9)
  L-aspartate 4-semialdehyde + phosphate + NADP(+) = 4-phospho-L-aspartate + NADPH + H(+) [RHEA:24284]
Step 3 of 4: 4-hydroxy-tetrahydrodipicolinate synthase (EC 4.3.3.7). Genes: dapA (TMS3_0120805, A0A0A1YDS2)
  L-aspartate 4-semialdehyde + pyruvate = (2S,4S)-4-hydroxy-2,3,4,5-tetrahydrodipicolinate + H2O + H(+) [RHEA:34171]
Step 4 of 4: 4-hydroxy-tetrahydrodipicolinate reductase (EC 1.17.1.8). Genes: dapB (TMS3_0107900, A0A0A1YR97)
  (S)-2,3,4,5-tetrahydrodipicolinate + NAD(+) + H2O = (2S,4S)-4-hydroxy-2,3,4,5-tetrahydrodipicolinate + NADH + H(+) [RHEA:35323]
  (S)-2,3,4,5-tetrahydrodipicolinate + NADP(+) + H2O = (2S,4S)-4-hydroxy-2,3,4,5-tetrahydrodipicolinate + NADPH + H(+) [RHEA:35331]

Sub-pathway: LL-2,6-diaminopimelate from (S)-tetrahydrodipicolinate (succinylase route)
Step 1 of 3: 2,3,4,5-tetrahydropyridine-2,6-dicarboxylate N-succinyltransferase (EC 2.3.1.117). Genes: dapD (TMS3_0110565, A0A0A1YLW9)
  (S)-2,3,4,5-tetrahydrodipicolinate + succinyl-CoA + H2O = (S)-2-succinylamino-6-oxoheptanedioate + CoA [RHEA:17325]
Step 3 of 3: succinyl-diaminopimelate desuccinylase (EC 3.5.1.18). Genes: dapE (TMS3_0110530, A0A0A1YLL0)
  N-succinyl-(2S,6S)-2,6-diaminopimelate + H2O = (2S,6S)-2,6-diaminopimelate + succinate [RHEA:22608]

Sub-pathway: DL-2,6-diaminopimelate from LL-2,6-diaminopimelate
Step 1 of 1: diaminopimelate epimerase (EC 5.1.1.7). Genes: dapF (TMS3_0104150, A0A0A1YPU4)
  (2S,6S)-2,6-diaminopimelate = meso-2,6-diaminopimelate [RHEA:15393]

Sub-pathway: L-lysine from DL-2,6-diaminopimelate
Step 1 of 1: diaminopimelate decarboxylase (EC 4.1.1.20). Genes: lysA (TMS3_0104155, A0A0A1YMJ3)
  meso-2,6-diaminopimelate + H(+) = L-lysine + CO2 [RHEA:15101]
